MapMan bin: Protein translocation > endoplasmic reticulum > co-translational insertion system > SRP (signal recognition particle) complex
Species: Coffea canephora
Database: MapMan bin assignment (PLAZA 5.0)
Identifier: 23.3.1.1
Parent bin: Protein translocation > endoplasmic reticulum > co-translational insertion system
Child terms with annotated genes: Protein translocation > endoplasmic reticulum > co-translational insertion system > SRP (signal recognition particle) complex > component SRP19 (1); Protein translocation > endoplasmic reticulum > co-translational insertion system > SRP (signal recognition particle) complex > component SRP9 (1); Protein translocation > endoplasmic reticulum > co-translational insertion system > SRP (signal recognition particle) complex > component SRP14 (2); Protein translocation > endoplasmic reticulum > co-translational insertion system > SRP (signal recognition particle) complex > component SRP54 (2); Protein translocation > endoplasmic reticulum > co-translational insertion system > SRP (signal recognition particle) complex > component SRP68 (4)

Protein translocation > endoplasmic reticulum > co-translational insertion system > SRP (signal recognition particle) complex > component SRP19 (1):
Cc07_g19070

Protein translocation > endoplasmic reticulum > co-translational insertion system > SRP (signal recognition particle) complex > component SRP9 (1):
- Cc01_g18740

Protein translocation > endoplasmic reticulum > co-translational insertion system > SRP (signal recognition particle) complex > component SRP14 (2):
Cc10_g09000 Cc10_g09020

Protein translocation > endoplasmic reticulum > co-translational insertion system > SRP (signal recognition particle) complex > component SRP54 (2):
- Cc04_g04500
- Cc08_g10520

Protein translocation > endoplasmic reticulum > co-translational insertion system > SRP (signal recognition particle) complex > component SRP68 (4):
- Cc00_g30130
- Cc09_g07950
- Cc09_g07980
- Cc09_g07990
